A KEGG organism pathway
Organism: Eriocheir sinensis (Chinese mitten crab) (Eukaryotes > Animals > other Arthropods > Crustaceans)
The steps and any description are KEGG's general ones. This genome's genes are matched to them by orthology.

Genes:
pyd (126981594): tight junction protein ZO-1-like isoform X1 [K05701]
shot (127006931): microtubule-actin cross-linking factor 1-like isoform X1 [K10382]
LanA (127003288): laminin subunit alpha-like isoform X1 [K06240]
126984122: collagen alpha-2(IV) chain-like [K06237]
126984226: collagen alpha-1(IV) chain-like [K06237]
126986179: hemocyte protein-glutamine gamma-glutamyltransferase-like isoform X1 [K05619; EC 2.3.2.13]
127004465: annulin-like [K05619; EC 2.3.2.13]
127004835: hemocyte protein-glutamine gamma-glutamyltransferase-like [K05619; EC 2.3.2.13]
127007842: elongation of very long chain fatty acids protein 4-like isoform X1 [K10249; EC 2.3.1.199]
126984236: long-chain fatty acid transport protein 4-like isoform X1 [K08745; EC 6.2.1.-]
126988027: long-chain fatty acid transport protein 4-like isoform X1 [K08745; EC 6.2.1.-]
127010353: long-chain fatty acid transport protein 4-like [K08745; EC 6.2.1.-]
Spt-I (127006345): serine palmitoyltransferase 1-like isoform X1 [K00654; EC 2.3.1.50]
lace (127008785): serine palmitoyltransferase 2-like isoform X1 [K00654; EC 2.3.1.50]
Kdsr (127004903): 3-ketodihydrosphingosine reductase-like [K04708; EC 1.1.1.102]
126981078: ceramide synthase 6-like [K24622; EC 2.3.1.297, 2.3.1.298]
GlcT (126997020): ceramide glucosyltransferase-like [K00720; EC 2.4.1.80]
126991299: putative glucosylceramidase 4 [K01201; EC 3.2.1.45]
126991759: putative glucosylceramidase 3 [K01201; EC 3.2.1.45]
126997840: putative glucosylceramidase 4 [K01201; EC 3.2.1.45]
126998469: lysosomal acid glucosylceramidase-like isoform X1 [K01201; EC 3.2.1.45]
127000767: lysosomal acid glucosylceramidase-like [K01201; EC 3.2.1.45]
127002958: non-lysosomal glucosylceramidase-like [K17108; EC 3.2.1.45]
126993860: serine/threonine-protein phosphatase 2A catalytic subunit beta isoform [K04382; EC 3.1.3.16]
126993869: serine/threonine-protein phosphatase 2A catalytic subunit beta isoform isoform X1 [K04382; EC 3.1.3.16]
Pp2A-29B (127003084): serine/threonine-protein phosphatase 2A 65 kDa regulatory subunit A alpha isoform-like [K03456]
126987778: protein phosphatase PP2A 55 kDa regulatory subunit isoform X1 [K04354]
126987788: serine/threonine-protein phosphatase 2A 55 kDa regulatory subunit B delta isoform isoform X1 [K04354]
126999909: serine/threonine-protein phosphatase 2A regulatory subunit B'' subunit gamma-like [K11583]
wdb (126984385): serine/threonine-protein phosphatase 2A 56 kDa regulatory subunit epsilon isoform-like [K11584]
126985083: serine/threonine-protein phosphatase 2A 56 kDa regulatory subunit gamma isoform-like isoform X1 [K11584]
127002135: furin-like protease 1 [K01349; EC 3.4.21.75]
127004066: furin-like protease 2 [K01349; EC 3.4.21.75]
127008713: furin-like [K01349; EC 3.4.21.75]
127001102: ovochymase-2-like isoform X1 [K08664; EC 3.4.21.-]
127001103: ovochymase-2-like isoform X1 [K08664; EC 3.4.21.-]
127007425: serine protease 33-like [K08664; EC 3.4.21.-]
127008960: bleomycin hydrolase-like [K01372; EC 3.4.22.40]
126985580: histidine ammonia-lyase-like [K01745; EC 4.3.1.3]

The pathway described above: Cornified envelope formation - Eriocheir sinensis (Chinese mitten crab)
KEGG pathway esn04382
Class: Organismal Systems > Development and regeneration
